Organism: Sulfitobacter marinus. Proteins placed by automatic annotation (unreviewed entries).

Sub-pathway: phenylpyruvate from prephenate
Step 1 of 1: prephenate dehydratase (EC 4.2.1.51). Genes: SAMN04488040_3330 (A0A1I6VHW6)
  prephenate + H(+) = 3-phenylpyruvate + CO2 + H2O [RHEA:21648]

Pathway: L-phenylalanine biosynthesis (amino-acid biosynthesis) in Sulfitobacter marinus.
